MapMan bin: Amino acid metabolism > biosynthesis > shikimate family > shikimate pathway > 3-dehydroquinate dehydratase and shikimate dehydrogenase
Species: Aquilegia oxysepala
Database: MapMan bin assignment (PLAZA 5.0)
Identifier: 4.1.5.1.3
Parent bin: Amino acid metabolism > biosynthesis > shikimate family > shikimate pathway

Genes assigned to this bin (4):
Aqoxy2G03134, Aqoxy2G03136, Aqoxy5G00631, Aqoxy5G00632
